# Efferocytosis - Meriones unguiculatus (Mongolian gerbil)
KEGG pathway mun04148
Organism: Meriones unguiculatus (Mongolian gerbil) (Eukaryotes > Animals > Mammals > Rodents)
Projected from a reference pathway through KEGG orthologs, so not all of it need apply to this organism.
Class: Cellular Processes > Transport and catabolism

## Interactions and regulation (reference wiring, genes placed by orthology)
* Casp3 activates Xkr9 group (Xkr9, Xkr4, Xkr7, Xkr6).
* Casp3 inhibits Atp8a2 group (Atp8a2, Atp8a1, Atp11c, Atp11b, Atp11a).
* Xkr9 group binds Bsg.
* Xkr9 group changes state to Phosphatidylserine.
* Phosphatidylserine binds Mfge8, Gas6, Pros1, Adgrb1, 110554050 [TIMD4] group (110554050 [TIMD4], 110554041 [HAVCR1], 110554053 [HAVCR1], 110554054 [HAVCR1], 110554051 [HAVCR2]), Ager and Stab1/Stab2.
* Mfge8 binds Itgav.
* Itgav binds Itgb3/Itgb5.
* Itgb3/Itgb5 binds Ptk2.
* Ptk2 phosphorylates Bcar1.
* Bcar1 binds Crk/Crkl.
* Crk/Crkl activates Dock1 by binding.
* Dock1 activates Rac1.
* Rac1 activates Abca1.
* Gas6 binds Mertk, Axl and Tyro3.
* Mertk indirectly activates Mapk3/Mapk1.
* Mapk3/Mapk1 indirectly induces expression of Ptgs2 and Atp2a2/Atp2a1/Atp2a3.
* Ptgs2 indirectly activates Prostaglandin E2.
* Prostaglandin E2 activates Ptger2/Ptger4.
* Ptger2/Ptger4 indirectly activates Creb1.
* Creb1 induces expression of Tgfb1.
* Atp2a2/Atp2a1/Atp2a3 indirectly inhibits Camk2b group (Camk2b, Camk2a, Camk2g, Camk2d).
* Camk2b group phosphorylates Mapk14 group (Mapk14, Mapk13, Mapk12, Mapk11).
* Mapk14 group phosphorylates Mapkapk2.
* Mapkapk2 changes state to Alox5 (phosphorylation).
* Pros1 binds Mertk and Tyro3.
* 110554050 [TIMD4] group activates Rac1.
* Ager binds Rac1.
* Stab1/Stab2 binds Gulp1.
* Gulp1 activates Rac1.
* Atp8a2 group binds Cdc50b/Cdc50a/110557262 [TMEM30].
* Atp8a2 group changes state to Phosphatidylserine.
* ATP binds P2ry2/P2ry6/P2ry12.
* UTP binds P2ry2/P2ry6/P2ry12.
* Sphingosine 1-phosphate binds S1pr1.
* S1pr1 activates Nfatc2 group (Nfatc2, Nfatc1, Nfatc3, Nfatc4).
* Nfatc2 group induces expression of Hif1a/Arnt.
* Hif1a/Arnt induces expression of Epo.
* Epo binds Epor.
* Epor activates Jak2.
* Jak2 phosphorylates Mapk3/Mapk1.
* Mapk3/Mapk1 activates Cebpb.
* Cebpb induces expression of Pparg.
* Pparg binds Rxra.
* Pparg induces expression of Mertk, Gas6, Mfge8 and Cd36.
* Cx3cl1 binds Cx3cr1.
* Cx3cr1 indirectly induces expression of Mertk.
* Thbs1 binds Cd36.
* Cd36 indirectly activates Map2k1/Map2k2.
* Map2k1/Map2k2 phosphorylates Mapk3/Mapk1.
* Ano6 group (Ano6, Ano3, Ano4, Ano5, Ano7, Ano9) changes state to Phosphatidylserine.
* Calr/110563573 [CALR] binds Lrp1 and C1qa/C1qb/C1qc.
* C1qa/C1qb/C1qc binds Lrp1 and Scarf1.
* Lrp1 binds Gulp1.
* Scarf1 binds Gulp1.
* Cd47 binds Sirpa group (Sirpa, 110541158 [SIRPA_B1_G], 110553187 [SIRPA_B1_G], 110558026 [SIRPA_B1_G], 110558027 [SIRPA_B1_G]).
* Sirpa group activates Ptpn6, Ptpn11, Siglec10 and Pecam1.
* Siglec10 activates Ptpn6 and Ptpn11.
* Pecam1 activates Ptpn6.
* Cd24/110566276 [CD24] binds Siglec10.
* Pecam1 binds Pecam1.
* Adam17/Adam10/Adam9 inhibits Mertk.
* Megf10/Megf11 binds C1qa/C1qb/C1qc and Gulp1.
* Rab5a/Rab5b/Rab5c binds Tgfbrap1 group (Tgfbrap1, Vps8, Vps11, Vps16, Vps18, Vps33a).
* S-Adenosyl-L-methionine activates Dnmt3a.
* Dnmt3a indirectly inhibits Dusp7 group (Dusp7, Dusp16, Dusp5, Dusp8, Dusp2, Dusp4).
* Dusp7 group inhibits Mapk3/Mapk1.
* NAD+ activates Sirt1.
* Sirt1 activates Pbx1.
* Pbx1 induces expression of Il10.
* Slc66a1 changes state to L-Arginine.
* Vps11 group (Vps11, Vps16, Vps18, Vps33a, Vps39, Vps41) binds Rab7a/Rab7b.
* Lipa activates Nr1h3/Nr1h2 and Ppard/Pparg.
* Nr1h3/Nr1h2 induces expression of Alox15, Abca1 and Tgfb1.
* Pla2g15 activates Ppard/Pparg.

## Genes
* 110558163: cytochrome b-c1 complex subunit Rieske, mitochondrial [K00411; EC 7.1.1.8]
* Alox15 (110542750): LOW QUALITY PROTEIN: polyunsaturated fatty acid lipoxygenase ALOX15 [K00460; EC 1.13.11.33]
* Alox5 (110563694): polyunsaturated fatty acid 5-lipoxygenase [K00461; EC 1.13.11.34]
* Lipa (110565100): lysosomal acid lipase/cholesteryl ester hydrolase [K01052; EC 3.1.1.13]
* Casp1 (110552936): caspase-1 [K01370; EC 3.4.22.36]
* Arg1 (110553649): arginase-1 [K01476; EC 3.5.3.1]
* Arg2 (110557053): arginase-2, mitochondrial isoform X1 [K01476; EC 3.5.3.1]
* Odc1 (110564092): ornithine decarboxylase [K01581; EC 4.1.1.17]
* Casp3 (132653623): caspase-3 isoform X1 [K02187; EC 3.4.22.56]
* Panx1 (110547539): pannexin-1 [K03443]
* Pros1 (110565896): vitamin K-dependent protein S [K03908]
* C1qa (110545386): complement C1q subcomponent subunit A [K03986]
* C1qb (110545384): complement C1q subcomponent subunit B [K03987]
* C1qc (110545387): complement C1q subcomponent subunit C [K03988]
* Cx3cr1 (110560557): CX3C chemokine receptor 1 [K04192]
* Ptger2 (110563956): prostaglandin E2 receptor EP2 subtype isoform X1 [K04259]
* Ptger4 (110563125): prostaglandin E2 receptor EP4 subtype [K04261]
* P2ry2 (110550798): P2Y purinoceptor 2 [K04269]
* P2ry6 (110550784): P2Y purinoceptor 6 [K04272]
* S1pr1 (110561456): sphingosine 1-phosphate receptor 1 [K04288]
* P2ry12 (110558724): P2Y purinoceptor 12 [K04298]
* Map2k1 (110559000): dual specificity mitogen-activated protein kinase kinase 1 [K04368; EC 2.7.12.2]
* Map2k2 (110555605): dual specificity mitogen-activated protein kinase kinase 2 isoform X1 [K04369; EC 2.7.12.2]
* Mapk3 (110547978): mitogen-activated protein kinase 3 [K04371; EC 2.7.11.24]
* Mapk1 (110553796): mitogen-activated protein kinase 1 isoform X2 [K04371; EC 2.7.11.24]
* Rac1 (110557417): ras-related C3 botulinum toxin substrate 1 isoform X1 [K04392]
* Casp7 (110545113): caspase-7 isoform X2 [K04397; EC 3.4.22.60]
* Crk (110547367): adapter molecule crk isoform X1 [K04438]
* Crkl (110559213): crk-like protein [K04438]
* Mapk14 (110546562): mitogen-activated protein kinase 14 isoform X1 [K04441; EC 2.7.11.24]
* Mapk13 (110546585): mitogen-activated protein kinase 13 [K04441; EC 2.7.11.24]
* Mapk12 (110549673): mitogen-activated protein kinase 12 [K04441; EC 2.7.11.24]
* Mapk11 (110549680): mitogen-activated protein kinase 11 isoform X1 [K04441; EC 2.7.11.24]
* Mapkapk2 (110550321): MAP kinase-activated protein kinase 2 [K04443; EC 2.7.11.1]
* Nfatc1 (110550273): nuclear factor of activated T-cells, cytoplasmic 1 isoform X1 [K04446]
* Jak2 (110547004): tyrosine-protein kinase JAK2 [K04447; EC 2.7.10.2]
* Dusp7 (110550185): dual specificity protein phosphatase 7 [K04459; EC 3.1.3.16, 3.1.3.48]
* Dusp16 (110551005): dual specificity protein phosphatase 16 [K04459; EC 3.1.3.16, 3.1.3.48]
* Dusp5 (110557680): dual specificity protein phosphatase 5 [K04459; EC 3.1.3.16, 3.1.3.48]
* Dusp8 (110560051): dual specificity protein phosphatase 8 [K04459; EC 3.1.3.16, 3.1.3.48]
* Dusp2 (110560922): dual specificity protein phosphatase 2 [K04459; EC 3.1.3.16, 3.1.3.48]
* Dusp4 (110563661): dual specificity protein phosphatase 4 isoform X1 [K04459; EC 3.1.3.16, 3.1.3.48]
* Ppard (110543981): peroxisome proliferator-activated receptor delta [K04504]
* Camk2b (110546095): calcium/calmodulin-dependent protein kinase type II subunit beta isoform X8 [K04515; EC 2.7.11.17]
* Camk2a (110546686): calcium/calmodulin-dependent protein kinase type II subunit alpha isoform X3 [K04515; EC 2.7.11.17]
* Camk2g (110551996): calcium/calmodulin-dependent protein kinase type II subunit gamma isoform X2 [K04515; EC 2.7.11.17]
* Camk2d (110565513): calcium/calmodulin-dependent protein kinase type II subunit delta isoform X1 [K04515; EC 2.7.11.17]
* Lrp1 (110561566): prolow-density lipoprotein receptor-related protein 1 [K04550]
* Adgrb1 (110562890): adhesion G protein-coupled receptor B1 isoform X1 [K04596]
* Sphk2 (110550495): sphingosine kinase 2 isoform X1 [K04718; EC 2.7.1.91]
* Sphk1 (110564670): sphingosine kinase 1 isoform X5 [K04718; EC 2.7.1.91]
* Epor (110552478): erythropoietin receptor isoform X1 [K05079]
* Axl (110561190): tyrosine-protein kinase receptor UFO isoform X1 [K05115; EC 2.7.10.1]
* Tyro3 (110550594): tyrosine-protein kinase receptor TYRO3 isoform X1 [K05116; EC 2.7.10.1]
* Mertk (110551393): tyrosine-protein kinase Mer [K05117; EC 2.7.10.1]
* Epo (110556771): erythropoietin isoform X2 [K05437]
* Il10 (110550319): interleukin-10 [K05443]
* Gas6 (110558232): growth arrest-specific 6 [K05464]
* Cx3cl1 (110559526): fractalkine [K05508]
* Abca1 (110565774): phospholipid-transporting ATPase ABCA1 isoform X1 [K05641]
* Ptpn6 (110548584): tyrosine-protein phosphatase non-receptor type 6 isoform X1 [K05697; EC 3.1.3.48]
* Ptk2 (110542391): focal adhesion kinase 1 isoform X4 [K05725; EC 2.7.10.2]
* Bcar1 (110554744): breast cancer anti-estrogen resistance protein 1 isoform X4 [K05726]
* Atp2a2 (110545322): sarcoplasmic/endoplasmic reticulum calcium ATPase 2 [K05853; EC 7.2.2.10]
* Atp2a1 (110547949): sarcoplasmic/endoplasmic reticulum calcium ATPase 1 isoform X1 [K05853; EC 7.2.2.10]
* Atp2a3 (110559262): sarcoplasmic/endoplasmic reticulum calcium ATPase 3 [K05853; EC 7.2.2.10]
* Creb1 (110551437): cyclic AMP-responsive element-binding protein 1 isoform X1 [K05870]
* Adam17 (110564190): disintegrin and metalloproteinase domain-containing protein 17 isoform X1 [K06059; EC 3.4.24.86]
* Pla2g15 (110545907): phospholipase A2 group XV isoform X1 [K06129; EC 3.1.1.5]
* Cd36 (110564451): platelet glycoprotein 4 [K06259]
* Cd47 (110554260): leukocyte surface antigen CD47 isoform X1 [K06266]
* Cd24 (110548278): signal transducer CD24 [K06469]
* 110566276: signal transducer CD24-like [K06469]
* Pecam1 (110547042): platelet endothelial cell adhesion molecule isoform X1 [K06471]
* Itgav (110559159): integrin alpha-V [K06487]
* Itgb3 (110545659): integrin beta-3 [K06493]
* Bsg (110551342): basigin [K06535]
* 110541158: signal-regulatory protein beta-1-like [K06551]
* Sirpa (110542327): tyrosine-protein phosphatase non-receptor type substrate 1 isoform X1 [K06551]
* 110553187: signal-regulatory protein beta-1-like [K06551]
* 110558026: signal-regulatory protein beta-1-like [K06551]
* 110558027: signal-regulatory protein beta-1-like isoform X1 [K06551]
* Itgb5 (110550406): integrin beta-5 isoform X1 [K06588]
* Adam10 (110561143): disintegrin and metalloproteinase domain-containing protein 10 [K06704; EC 3.4.24.81]
* Siglec10 (110553735): sialic acid-binding Ig-like lectin 10 isoform X1 [K06749]
* Adam9 (110561100): disintegrin and metalloproteinase domain-containing protein 9 [K06834; EC 3.4.24.-]
* Ptpn11 (110546380): tyrosine-protein phosphatase non-receptor type 11 isoform X1 [K07293; EC 3.1.3.48]
* Slc2a1 (110547453): solute carrier family 2, facilitated glucose transporter member 1 [K07299]
* Rab14 (110558637): ras-related protein Rab-14 isoform X1 [K07881]
* Rab5a (110565695): ras-related protein Rab-5A isoform X1 [K07887]
* Rab5b (110559387): ras-related protein Rab-5B [K07888]
* Rab5c (110550900): ras-related protein Rab-5C [K07889]
* Rab7a (110549573): ras-related protein Rab-7a [K07897; EC 3.6.5.2]
* Rab7b (110540177): ras-related protein Rab-7b isoform X1 [K07898]
* Rab17 (110561138): ras-related protein Rab-17 [K07909]
* Calr (110545829): calreticulin [K08057]
* 110563573: calreticulin-like [K08057]
* Slc16a1 (110546988): monocarboxylate transporter 1 [K08179]
* Hif1a (110556968): hypoxia-inducible factor 1-alpha isoform X1 [K08268]
* Gpr132 (110559695): G protein-coupled receptor 132 [K08426]
* Rxra (110549176): retinoic acid receptor RXR-alpha isoform X1 [K08524]
* Pparg (110550822): peroxisome proliferator-activated receptor gamma isoform X1 [K08530]
* Nr1h2 (110546850): liver X receptor beta [K08535]
* Nr1h3 (110550752): oxysterols receptor LXR-alpha isoform X1 [K08536]
* Cpt1a (110546982): carnitine O-palmitoyltransferase 1, liver isoform isoform X1 [K08765; EC 2.3.1.21]
* Arnt (110541000): aryl hydrocarbon receptor nuclear translocator [K09097]
* Pbx1 (110563863): pre-B-cell leukemia transcription factor 1 isoform X1 [K09355]
* Cebpb (110548935): CCAAT/enhancer-binding protein beta [K10048]
* Ch25h (110565101): cholesterol 25-hydroxylase [K10223; EC 1.14.99.38]
* Sirt1 (110554873): NAD-dependent protein deacetylase sirtuin-1 [K11411; EC 2.3.1.286]
* Ptgs2 (110553489): prostaglandin G/H synthase 2 [K11987; EC 1.14.99.1]
* Sgk1 (110550419): serine/threonine-protein kinase Sgk1 isoform X2 [K13302; EC 2.7.11.1]
* Tgfb1 (110561197): transforming growth factor beta-1 proprotein [K13375]
* Dock1 (110552822): dedicator of cytokinesis protein 1 isoform X1 [K13708]
* Atp8a2 (110555694): phospholipid-transporting ATPase IB isoform X1 [K14802; EC 7.6.2.1]
* Atp8a1 (110559503): phospholipid-transporting ATPase IA isoform X1 [K14802; EC 7.6.2.1]
* Pla2g6 (110566433): 85/88 kDa calcium-independent phospholipase A2 isoform X1 [K16343; EC 3.1.1.4]
* Thbs1 (110564049): thrombospondin-1 isoform X1 [K16857]
* Mfge8 (110552441): lactadherin [K17253]
* Nfatc2 (110547352): nuclear factor of activated T-cells, cytoplasmic 2 isoform X1 [K17332]
* Nfatc3 (110545902): nuclear factor of activated T-cells, cytoplasmic 3 isoform X1 [K17333]
* Nfatc4 (110543951): nuclear factor of activated T-cells, cytoplasmic 4 isoform X1 [K17334]
* Dnmt3a (110555188): DNA (cytosine-5)-methyltransferase 3A isoform X1 [K17398; EC 2.1.1.37]
* Stab2 (110563923): stabilin-2 [K19013]
* Stab1 (110547581): stabilin-1 [K19020]
* Ano5 (110561296): anoctamin-5 [K19480]
* Ano3 (110540872): anoctamin-3 [K19498]
* Ano4 (110541207): anoctamin-4 [K19499]
* Ano6 (110566480): anoctamin-6 [K19500]
* Ano7 (110545720): anoctamin-7 [K19501]
* Ano9 (110553919): anoctamin-9 [K19503]
* Cpt1b (110549670): carnitine O-palmitoyltransferase 1, muscle isoform [K19523; EC 2.3.1.21]
* Cpt1c (110546839): LOW QUALITY PROTEIN: carnitine O-palmitoyltransferase 1, brain isoform [K19524; EC 2.3.1.21]
* Ager (110565392): advanced glycosylation end product-specific receptor isoform X1 [K19722]
* Tgfbrap1 (110558150): transforming growth factor-beta receptor-associated protein 1 [K20177]
* Vps8 (110561903): vacuolar protein sorting-associated protein 8 homolog [K20178]
* Vps11 (110562575): vacuolar protein sorting-associated protein 11 homolog [K20179]
* Vps16 (110553271): vacuolar protein sorting-associated protein 16 homolog isoform X1 [K20180]
* Vps18 (110550613): vacuolar protein sorting-associated protein 18 homolog [K20181]
* Vps33a (110545339): vacuolar protein sorting-associated protein 33A [K20182]
* Vps39 (110554757): vam6/Vps39-like protein isoform X1 [K20183]
* Vps41 (110561673): vacuolar protein sorting-associated protein 41 homolog [K20184]
* 110554041: hepatitis A virus cellular receptor 1 homolog isoform X1 [K20413]
* 110554053: hepatitis A virus cellular receptor 1 homolog [K20413]
* 110554054: hepatitis A virus cellular receptor 1 homolog isoform X1 [K20413]
* 110554051: hepatitis A virus cellular receptor 2 homolog isoform X1 [K20414]
* Gulp1 (110555034): PTB domain-containing engulfment adapter protein 1 isoform X1 [K23285]
* Slc66a1 (110560499): lysosomal amino acid transporter 1 homolog [K23678]
* Megf10 (110557295): multiple epidermal growth factor-like domains protein 10 [K24068]
* Megf11 (110558007): multiple epidermal growth factor-like domains protein 11 isoform X1 [K24068]
* Scarf1 (110546692): scavenger receptor class F member 1 [K24318]
* Xkr4 (110540273): XK-related protein 4/6/7 [K26811]
* Xkr7 (110550075): XK-related protein 4/6/7 [K26811]
* Xkr6 (110553596): XK-related protein 4/6/7 [K26811]
* Xkr9 (110565720): XK-related protein 9 [K26814]
* Atp11c (110543038): phospholipid-transporting ATPase IG isoform X1 [K26934; EC 7.6.2.1]
* Atp11b (110546367): phospholipid-transporting ATPase IF isoform X1 [K26934; EC 7.6.2.1]
* Atp11a (110559731): phospholipid-transporting ATPase IH isoform X1 [K26934; EC 7.6.2.1]
* Cdc50b (110556969): cell cycle control protein 50 [K26935]
* 110557262: cell cycle control protein 50 [K26935]
* Cdc50a (110562707): cell cycle control protein 50 [K26935]
* 110554050: T-cell immunoglobulin and mucin domain-containing protein 4 [K26936]
